Organism: Aminicella lysinilytica. Proteins placed by automatic annotation (unreviewed entries).

Sub-pathway: UDP from UMP (UMPK route)
Step 1 of 1: UMP kinase (EC 2.7.4.22). Genes: pyrH (EV211_10389, A0A4V3CS84)
  UMP + ATP = UDP + ADP [RHEA:24400]

Sub-pathway: CTP from UDP
Step 2 of 2: CTP synthase (glutamine hydrolyzing) (EC 6.3.4.2). Genes: pyrG (EV211_12216, A0A4R6Q384)
  UTP + L-glutamine + ATP + H2O = CTP + L-glutamate + ADP + phosphate + 2 H(+) [RHEA:26426]
  UTP + NH4(+) + ATP = CTP + ADP + phosphate + 2 H(+) [RHEA:16597]
  L-glutamine + H2O = L-glutamate + NH4(+) [RHEA:15889]

Pathway: CTP biosynthesis via de novo pathway (pyrimidine metabolism) in Aminicella lysinilytica.
